One subsystem of EMBL GEMs Parageobacillus toebii NBRC 107807, a genome-scale metabolic model of Parageobacillus toebii NBRC 107807: 9 reactions and 9 genes.
The model file names no subsystems; reactions are grouped by the subsystem or pathway that their identifiers have in BiGG, VMH, KEGG or MetaCyc, so a group may be only a fragment of its pathway.

1. G6PDH1, EC 1.1.1.363
   D-Glucose 6-phosphate + NAD+ -> 6-phospho-D-glucono-1,5-lactone + H+ + NADH  (cytosol)

2. Glucose 6-phosphate dehydrogenase, EC 1.1.1.49
   D-Glucose 6-phosphate + NADP+ <-> 6-phospho-D-glucono-1,5-lactone + H+ + NADPH  (cytosol)
   Genes: WP_015864404.1 or zwf [WP_062753843_1]

3. Glucose 6 phosphate isomerase, EC 5.3.1.9
   D-Glucose 6-phosphate <-> Beta D glucose 6 phosphate  (cytosol)
   Genes: JTI59_RS05185 [WP_015864932_1]

4. Phosphogluconate dehydrogenase, EC 1.1.1.44
   6-Phospho-D-gluconate + NADP+ -> CO2 + NADPH + D-Ribulose 5-phosphate  (cytosol)
   Genes: gnd [WP_062678481_1] or gndA [WP_062752842_1]

5. Ribulose 5-phosphate 3-epimerase, EC 5.1.3.1
   D-Ribulose 5-phosphate <-> D-Xylulose 5-phosphate  (cytosol)
   Genes: rpe [WP_015863403_1]

6. Transketolase, EC 2.2.1.1
   Alpha-D-Ribose 5-phosphate + D-Xylulose 5-phosphate <-> Glyceraldehyde 3-phosphate + Sedoheptulose 7-phosphate  (cytosol)
   Genes: tkt [WP_062677511_1]

7. Transaldolase, EC 2.2.1.2
   Glyceraldehyde 3-phosphate + Sedoheptulose 7-phosphate <-> D-Erythrose 4-phosphate + D-Fructose 6-phosphate  (cytosol)
   Genes: fsa [WP_015865336_1]

8. Transketolase, EC 2.2.1.1
   D-Erythrose 4-phosphate + D-Xylulose 5-phosphate <-> D-Fructose 6-phosphate + Glyceraldehyde 3-phosphate  (cytosol)
   Genes: tkt [WP_062677511_1]

9. Ribose-5-phosphate isomerase, EC 5.3.1.6
   Alpha-D-Ribose 5-phosphate <-> D-Ribulose 5-phosphate  (cytosol)
   Genes: rpiB [WP_015865321_1]

Genes: WP_015864404.1, zwf, JTI59_RS05185, gnd, gndA, rpe, rpiB, fsa, tkt

Subsystem: Pentose phosphate pathway